Pinene, camphor and geraniol degradation - Chitinophaga agri
KEGG pathway chih00907
Organism: Chitinophaga agri (Prokaryotes > Bacteria > Bacteroidota > Chitinophaga)
Projected from a reference pathway through KEGG orthologs, so not all of it need apply to this organism.
Class: Metabolism > Metabolism of terpenoids and polyketides

## Reactions
- Geraniol => Geranial. Geraniol + NADP+ <=> Geranial + NADPH + H+ (R03581, EC 1.1.1.183). Catalysed by alcohol/geraniol dehydrogenase (NADP+): GWR21_26325.
- 3-Hydroxy-3-(4-methylpent-3-en-1-yl)glutaryl-CoA => 7-Methyl-3-oxo-6-octenoyl-CoA. 3-Hydroxy-3-(4-methylpent-3-en-1-yl)glutaryl-CoA <=> 7-Methyl-3-oxo-6-octenoyl-CoA + Acetate (R08090, EC 4.1.3.4). Catalysed by hydroxymethylglutaryl-CoA lyase: GWR21_29230.
- 7-Methyl-3-oxo-6-octenoyl-CoA => 5-Methylhex-4-enoyl-CoA. 7-Methyl-3-oxo-6-octenoyl-CoA + CoA <=> 5-Methylhex-4-enoyl-CoA + Acetyl-CoA (R08091, EC 2.3.1.16). Catalysed by acetyl-CoA acyltransferase: GWR21_14770.
- (2E)-5-Methylhexa-2,4-dienoyl-CoA => 3-Hydroxy-5-methylhex-4-enoyl-CoA. (2E)-5-Methylhexa-2,4-dienoyl-CoA + H2O <=> 3-Hydroxy-5-methylhex-4-enoyl-CoA (R08093, EC 4.2.1.17). Catalysed by enoyl-CoA hydratase: GWR21_11250.
- 5-Methyl-3-oxo-4-hexenoyl-CoA => 3-Methylcrotonyl-CoA. 5-Methyl-3-oxo-4-hexenoyl-CoA + CoA <=> 3-Methylcrotonyl-CoA + Acetyl-CoA (R08095, EC 2.3.1.16). Catalysed by acetyl-CoA acyltransferase: GWR21_14770.
- cis-2-Methyl-5-isopropylhexa-2,5-dienoyl-CoA => 3-Hydroxy-2,6-dimethyl-5-methylene-heptanoyl-CoA. cis-2-Methyl-5-isopropylhexa-2,5-dienoyl-CoA + H2O <=> 3-Hydroxy-2,6-dimethyl-5-methylene-heptanoyl-CoA (R06411, EC 4.2.1.17). Catalysed by enoyl-CoA hydratase: GWR21_11250.
- trans-2-Methyl-5-isopropylhexa-2,5-dienoyl-CoA => 3-Hydroxy-2,6-dimethyl-5-methylene-heptanoyl-CoA. trans-2-Methyl-5-isopropylhexa-2,5-dienoyl-CoA + H2O <=> 3-Hydroxy-2,6-dimethyl-5-methylene-heptanoyl-CoA (R06412, EC 4.2.1.17). Catalysed by enoyl-CoA hydratase: GWR21_11250.
- Nerol => cis-Citral. Nerol + NADP+ <=> cis-Citral + NADPH + H+ (R08083, EC 1.1.1.183). Catalysed by alcohol/geraniol dehydrogenase (NADP+): GWR21_26325.
